AGORA2 Staphylococcus arlettae CVD059: Tetrahydrobiopterin metabolism
Organism: Staphylococcus arlettae CVD059
3 reactions and 3 genes.

reaction | equation | compartment | EC | gene rule | PMID
6, 7-Dihydropteridine Reductase | 6,7-dihydrobiopterin + H+ + NADH → NAD+ + 5,6,7,8-tetrahydrobiopterin | cytosol | 1.5.1.34 | g.25560.CDS.181 or g.25560.CDS.306 | -
GTP Cyclohydrolase I | GTP + H2O → 7,8-dihydroneopterin 3-triphosphate(4-) + Formate + H+ | cytosol | 3.5.4.16 | 1212545.3.770_2.peg | -
NADPH:6, 7-Dihydropteridine Oxidoreductase Ec:1.5.1.34 | 6,7-dihydrobiopterin + H+ + NADPH → NADP+ + 5,6,7,8-tetrahydrobiopterin | cytosol | - | g.25560.CDS.306 or g.25560.CDS.181 | -